alpha-Linolenic acid metabolism - Leptospira santarosai
KEGG pathway lst00592
Organism: Leptospira santarosai (Prokaryotes > Bacteria > Spirochaetota > Leptospira)
Genes are placed on KEGG's reference pathway by orthology. The organism may not use every step.
Class: Metabolism > Lipid metabolism

## Reactions
  3-Oxo-OPC8-CoA => OPC6-CoA. OPC6-CoA + Acetyl-CoA <=> CoA + 3-Oxo-OPC8-CoA (R07891, EC 2.3.1.16). Catalysed by acetyl-CoA acyltransferase: LSS_01562, LSS_04746.
  3-Oxo-OPC6-CoA => OPC4-CoA. OPC4-CoA + Acetyl-CoA <=> CoA + 3-Oxo-OPC6-CoA (R07895, EC 2.3.1.16). Catalysed by acetyl-CoA acyltransferase: LSS_01562, LSS_04746.
  3-Oxo-OPC4-CoA => (+)-7-Isojasmonic acid CoA. (+)-7-Isojasmonic acid CoA + Acetyl-CoA <=> CoA + 3-Oxo-OPC4-CoA (R07899, EC 2.3.1.16). Catalysed by acetyl-CoA acyltransferase: LSS_01562, LSS_04746.
